EMBL GEMs Carnobacterium alterfunditum DSM 5972 pf4: Amino Acid Metabolism
Organism: Carnobacterium alterfunditum DSM 5972 pf4
3 reactions and 3 genes.
The model file names no subsystems; reactions are grouped by the subsystem or pathway that their identifiers have in BiGG, VMH, KEGG or MetaCyc, so a group may be only a fragment of its pathway.

1. L-alanine dehydrogenase, EC 1.4.1.1
   L-Alanine + H2O + Nicotinamide adenine dinucleotide → H+ + Nicotinamide adenine dinucleotide - reduced + Ammonium + Pyruvate  (cytosol)
   Genes: WP_034546582.1 or WP_034547555.1

2. Pyridoxal-5-phosphate synthase
   Glyceraldehyde 3-phosphate + L-Glutamine + Alpha-D-Ribose 5-phosphate → L-Glutamate + H+ + 3 H2O + Phosphate + Pyridoxal 5'-phosphate  (cytosol)

3. Ornithine transacetylase, EC 2.3.1.35
   N2-Acetyl-L-ornithine + L-Glutamate ⇌ N-Acetyl-L-glutamate + Ornithine  (cytosol)
   Genes: WP_034547536.1